Organism: Scopus umbretta. Proteins placed by automatic annotation (unreviewed entries).

Sub-pathway: N-acetyl-alpha-D-glucosamine 1-phosphate from alpha-D-glucosamine 6-phosphate (route I)
Step 1 of 2: glucosamine-phosphate N-acetyltransferase (EC 2.3.1.4). Genes: Gnpnat1 (SCOUMB_R02272, A0A7L4IHW7)
  D-glucosamine 6-phosphate + acetyl-CoA = N-acetyl-D-glucosamine 6-phosphate + CoA + H(+) [RHEA:10292]

Sub-pathway: alpha-D-glucosamine 6-phosphate from D-fructose 6-phosphate
Step 1 of 1: glutamine--fructose-6-phosphate transaminase (isomerizing) (EC 2.6.1.16). Genes: Gfpt1 (SCOUMB_R08870, A0A7L4IBN0)
  D-fructose 6-phosphate + L-glutamine = D-glucosamine 6-phosphate + L-glutamate [RHEA:13237]

Pathway: UDP-N-acetyl-alpha-D-glucosamine biosynthesis (nucleotide-sugar biosynthesis) in Scopus umbretta.
